MapMan bin: Protein homeostasis > ubiquitin-proteasome system > ubiquitin-fold protein conjugation > Cullin-based ubiquitylation complexes > CUL4-DDB1 E3 ubiquitin ligase complexes > COP10-DET1 module
Species: Oryza alta
Database: MapMan bin assignment (PLAZA 5.0)
Identifier: 19.2.2.8.3.3
Parent bin: Protein homeostasis > ubiquitin-proteasome system > ubiquitin-fold protein conjugation > Cullin-based ubiquitylation complexes > CUL4-DDB1 E3 ubiquitin ligase complexes
Child terms with annotated genes: Protein homeostasis > ubiquitin-proteasome system > ubiquitin-fold protein conjugation > Cullin-based ubiquitylation complexes > CUL4-DDB1 E3 ubiquitin ligase complexes > COP10-DET1 module > E2 conjugating enzyme variant component COP10 (2); Protein homeostasis > ubiquitin-proteasome system > ubiquitin-fold protein conjugation > Cullin-based ubiquitylation complexes > CUL4-DDB1 E3 ubiquitin ligase complexes > COP10-DET1 module > regulator component DET1 (2)

Protein homeostasis > ubiquitin-proteasome system > ubiquitin-fold protein conjugation > Cullin-based ubiquitylation complexes > CUL4-DDB1 E3 ubiquitin ligase complexes > COP10-DET1 module > E2 conjugating enzyme variant component COP10 (2):
- GWHGAZTO044715
- GWHGAZTO092230

Protein homeostasis > ubiquitin-proteasome system > ubiquitin-fold protein conjugation > Cullin-based ubiquitylation complexes > CUL4-DDB1 E3 ubiquitin ligase complexes > COP10-DET1 module > regulator component DET1 (2):
- GWHGAZTO041597
- GWHGAZTO052936
